A KEGG organism pathway
Organism: Thamnophis sirtalis (common garter snake) (Eukaryotes > Animals > Reptiles > Squamata)
Genes are placed on KEGG's reference pathway by orthology. The organism may not use every step.
Only part of this genome's gene assignments is listed here.

Reaction sequence 1:
1. Palmitoyl-CoA => trans-Hexadec-2-enoyl-CoA. Palmitoyl-CoA + FAD <=> trans-Hexadec-2-enoyl-CoA + FADH2 (R01279, EC 1.3.3.6, 1.3.8.7, 1.3.8.8, 1.3.8.9). Catalysed by acyl-CoA oxidase: ACOX3 (106541917), ACOX1 (106552226); acyl-CoA dehydrogenase: ACADM (106555169); long-chain-acyl-CoA dehydrogenase: ACADL (106550960); very long chain acyl-CoA dehydrogenase: ACADVL (106542417), 106551584.
2. trans-Hexadec-2-enoyl-CoA <=> (S)-3-Hydroxyhexadecanoyl-CoA. (S)-3-Hydroxyhexadecanoyl-CoA <=> trans-Hexadec-2-enoyl-CoA + H2O (R04738, EC 4.2.1.17). Catalysed by enoyl-CoA hydratase: ECHS1 (106545789); enoyl-CoA hydratase / 3-hydroxyacyl-CoA dehydrogenase / 3,2-trans-enoyl-CoA isomerase: EHHADH (106540162); enoyl-CoA hydratase / long-chain 3-hydroxyacyl-CoA dehydrogenase: HADHA (106541761).
3. (S)-3-Hydroxyhexadecanoyl-CoA <=> 3-Oxopalmitoyl-CoA. (S)-3-Hydroxyhexadecanoyl-CoA + NAD+ <=> 3-Oxopalmitoyl-CoA + NADH + H+ (R04737, EC 1.1.1.211, 1.1.1.35). Catalysed by 3-hydroxyacyl-CoA dehydrogenase: HADH (106543017); enoyl-CoA hydratase / 3-hydroxyacyl-CoA dehydrogenase / 3,2-trans-enoyl-CoA isomerase: EHHADH; enoyl-CoA hydratase / long-chain 3-hydroxyacyl-CoA dehydrogenase: HADHA.
4. 3-Oxopalmitoyl-CoA <=> Tetradecanoyl-CoA + Acetyl-CoA. Tetradecanoyl-CoA + Acetyl-CoA <=> CoA + 3-Oxopalmitoyl-CoA (R03991, EC 2.3.1.16). Catalysed by acetyl-CoA acyltransferase 2: ACAA2 (106545855); acetyl-CoA acyltransferase: HADHB (106541762); acetyl-CoA acyltransferase 1: ACAA1 (106554068).
5. Tetradecanoyl-CoA => trans-Tetradec-2-enoyl-CoA. Tetradecanoyl-CoA + FAD <=> trans-Tetradec-2-enoyl-CoA + FADH2 (R03990, EC 1.3.3.6, 1.3.8.7, 1.3.8.8, 1.3.8.9). Catalysed by acyl-CoA oxidase: ACOX3, ACOX1; acyl-CoA dehydrogenase: ACADM; long-chain-acyl-CoA dehydrogenase: ACADL; very long chain acyl-CoA dehydrogenase: ACADVL, 106551584.
6. trans-Tetradec-2-enoyl-CoA <=> (S)-3-Hydroxytetradecanoyl-CoA. (S)-3-Hydroxytetradecanoyl-CoA <=> trans-Tetradec-2-enoyl-CoA + H2O (R04740, EC 4.2.1.17). Catalysed by enoyl-CoA hydratase: ECHS1; enoyl-CoA hydratase / 3-hydroxyacyl-CoA dehydrogenase / 3,2-trans-enoyl-CoA isomerase: EHHADH; enoyl-CoA hydratase / long-chain 3-hydroxyacyl-CoA dehydrogenase: HADHA.
7. (S)-3-Hydroxytetradecanoyl-CoA <=> 3-Oxotetradecanoyl-CoA. (S)-3-Hydroxytetradecanoyl-CoA + NAD+ <=> 3-Oxotetradecanoyl-CoA + NADH (R04739, EC 1.1.1.211, 1.1.1.35). Catalysed by 3-hydroxyacyl-CoA dehydrogenase: HADH; enoyl-CoA hydratase / 3-hydroxyacyl-CoA dehydrogenase / 3,2-trans-enoyl-CoA isomerase: EHHADH; enoyl-CoA hydratase / long-chain 3-hydroxyacyl-CoA dehydrogenase: HADHA.
8. 3-Oxotetradecanoyl-CoA <=> Lauroyl-CoA + Acetyl-CoA. Lauroyl-CoA + Acetyl-CoA <=> CoA + 3-Oxotetradecanoyl-CoA (R03858, EC 2.3.1.16). Catalysed by acetyl-CoA acyltransferase 2: ACAA2; acetyl-CoA acyltransferase: HADHB; acetyl-CoA acyltransferase 1: ACAA1.
9. Lauroyl-CoA => 2-trans-Dodecenoyl-CoA. Lauroyl-CoA + FAD <=> 2-trans-Dodecenoyl-CoA + FADH2 (R03857, EC 1.3.3.6, 1.3.8.7, 1.3.8.8). Catalysed by acyl-CoA oxidase: ACOX3, ACOX1; acyl-CoA dehydrogenase: ACADM; long-chain-acyl-CoA dehydrogenase: ACADL.
10. 2-trans-Dodecenoyl-CoA <=> (S)-3-Hydroxydodecanoyl-CoA. (S)-3-Hydroxydodecanoyl-CoA <=> 2-trans-Dodecenoyl-CoA + H2O (R04170, EC 4.2.1.17). Catalysed by enoyl-CoA hydratase: ECHS1; enoyl-CoA hydratase / 3-hydroxyacyl-CoA dehydrogenase / 3,2-trans-enoyl-CoA isomerase: EHHADH; enoyl-CoA hydratase / long-chain 3-hydroxyacyl-CoA dehydrogenase: HADHA.
11. (S)-3-Hydroxydodecanoyl-CoA <=> 3-Oxododecanoyl-CoA. (S)-3-Hydroxydodecanoyl-CoA + NAD+ <=> 3-Oxododecanoyl-CoA + NADH + H+ (R04741, EC 1.1.1.211, 1.1.1.35). Catalysed by 3-hydroxyacyl-CoA dehydrogenase: HADH; enoyl-CoA hydratase / 3-hydroxyacyl-CoA dehydrogenase / 3,2-trans-enoyl-CoA isomerase: EHHADH; enoyl-CoA hydratase / long-chain 3-hydroxyacyl-CoA dehydrogenase: HADHA.
12. 3-Oxododecanoyl-CoA <=> Decanoyl-CoA + Acetyl-CoA. Decanoyl-CoA + Acetyl-CoA <=> CoA + 3-Oxododecanoyl-CoA (R04742, EC 2.3.1.16). Catalysed by acetyl-CoA acyltransferase 2: ACAA2; acetyl-CoA acyltransferase: HADHB; acetyl-CoA acyltransferase 1: ACAA1.
13. Decanoyl-CoA => trans-Dec-2-enoyl-CoA. Decanoyl-CoA + FAD <=> trans-Dec-2-enoyl-CoA + FADH2 (R04754, EC 1.3.3.6, 1.3.8.7, 1.3.8.8). Catalysed by acyl-CoA oxidase: ACOX3, ACOX1; acyl-CoA dehydrogenase: ACADM; long-chain-acyl-CoA dehydrogenase: ACADL.
14. trans-Dec-2-enoyl-CoA <=> (S)-Hydroxydecanoyl-CoA. (S)-Hydroxydecanoyl-CoA <=> trans-Dec-2-enoyl-CoA + H2O (R04744, EC 4.2.1.17). Catalysed by enoyl-CoA hydratase: ECHS1; enoyl-CoA hydratase / 3-hydroxyacyl-CoA dehydrogenase / 3,2-trans-enoyl-CoA isomerase: EHHADH; enoyl-CoA hydratase / long-chain 3-hydroxyacyl-CoA dehydrogenase: HADHA.
15. (S)-Hydroxydecanoyl-CoA <=> 3-Oxodecanoyl-CoA. (S)-Hydroxydecanoyl-CoA + NAD+ <=> 3-Oxodecanoyl-CoA + NADH + H+ (R04743, EC 1.1.1.211, 1.1.1.35). Catalysed by 3-hydroxyacyl-CoA dehydrogenase: HADH; enoyl-CoA hydratase / 3-hydroxyacyl-CoA dehydrogenase / 3,2-trans-enoyl-CoA isomerase: EHHADH; enoyl-CoA hydratase / long-chain 3-hydroxyacyl-CoA dehydrogenase: HADHA.
16. 3-Oxodecanoyl-CoA <=> Octanoyl-CoA + Acetyl-CoA. Octanoyl-CoA + Acetyl-CoA <=> CoA + 3-Oxodecanoyl-CoA (R03778, EC 2.3.1.16). Catalysed by acetyl-CoA acyltransferase 2: ACAA2; acetyl-CoA acyltransferase: HADHB; acetyl-CoA acyltransferase 1: ACAA1.
17. Octanoyl-CoA => trans-Oct-2-enoyl-CoA. Octanoyl-CoA + FAD <=> trans-Oct-2-enoyl-CoA + FADH2 (R03777, EC 1.3.3.6, 1.3.8.7, 1.3.8.8). Catalysed by acyl-CoA oxidase: ACOX3, ACOX1; acyl-CoA dehydrogenase: ACADM; long-chain-acyl-CoA dehydrogenase: ACADL.
18. trans-Oct-2-enoyl-CoA <=> (S)-3-Hydroxyoctanoyl-CoA. (S)-3-Hydroxyoctanoyl-CoA <=> trans-Oct-2-enoyl-CoA + H2O (R04746, EC 4.2.1.17). Catalysed by enoyl-CoA hydratase: ECHS1; enoyl-CoA hydratase / 3-hydroxyacyl-CoA dehydrogenase / 3,2-trans-enoyl-CoA isomerase: EHHADH; enoyl-CoA hydratase / long-chain 3-hydroxyacyl-CoA dehydrogenase: HADHA.
19. (S)-3-Hydroxyoctanoyl-CoA <=> 3-Oxooctanoyl-CoA. (S)-3-Hydroxyoctanoyl-CoA + NAD+ <=> 3-Oxooctanoyl-CoA + NADH + H+ (R04745, EC 1.1.1.211, 1.1.1.35). Catalysed by 3-hydroxyacyl-CoA dehydrogenase: HADH; enoyl-CoA hydratase / 3-hydroxyacyl-CoA dehydrogenase / 3,2-trans-enoyl-CoA isomerase: EHHADH; enoyl-CoA hydratase / long-chain 3-hydroxyacyl-CoA dehydrogenase: HADHA.
20. 3-Oxooctanoyl-CoA <=> Hexanoyl-CoA + Acetyl-CoA. Hexanoyl-CoA + Acetyl-CoA <=> CoA + 3-Oxooctanoyl-CoA (R04747, EC 2.3.1.16). Catalysed by acetyl-CoA acyltransferase 2: ACAA2; acetyl-CoA acyltransferase: HADHB; acetyl-CoA acyltransferase 1: ACAA1.
21. Hexanoyl-CoA => trans-Hex-2-enoyl-CoA. Hexanoyl-CoA + FAD <=> trans-Hex-2-enoyl-CoA + FADH2 (R04751, EC 1.3.3.6, 1.3.8.1, 1.3.8.5, 1.3.8.7, 1.3.8.8). Catalysed by acyl-CoA oxidase: ACOX3, ACOX1; butyryl-CoA dehydrogenase: ACADS (106547997); acyl-CoA dehydrogenase: ACADM; long-chain-acyl-CoA dehydrogenase: ACADL; short-chain 2-methylacyl-CoA dehydrogenase: ACADSB (106554066).
22. trans-Hex-2-enoyl-CoA <=> (S)-Hydroxyhexanoyl-CoA. (S)-Hydroxyhexanoyl-CoA <=> trans-Hex-2-enoyl-CoA + H2O (R04749, EC 4.2.1.17). Catalysed by enoyl-CoA hydratase: ECHS1; enoyl-CoA hydratase / 3-hydroxyacyl-CoA dehydrogenase / 3,2-trans-enoyl-CoA isomerase: EHHADH; enoyl-CoA hydratase / long-chain 3-hydroxyacyl-CoA dehydrogenase: HADHA.
23. (S)-Hydroxyhexanoyl-CoA <=> 3-Oxohexanoyl-CoA. (S)-Hydroxyhexanoyl-CoA + NAD+ <=> 3-Oxohexanoyl-CoA + NADH + H+ (R04748, EC 1.1.1.211, 1.1.1.35). Catalysed by 3-hydroxyacyl-CoA dehydrogenase: HADH; enoyl-CoA hydratase / 3-hydroxyacyl-CoA dehydrogenase / 3,2-trans-enoyl-CoA isomerase: EHHADH; enoyl-CoA hydratase / long-chain 3-hydroxyacyl-CoA dehydrogenase: HADHA.
24. 3-Oxohexanoyl-CoA <=> Butanoyl-CoA + Acetyl-CoA. Acetyl-CoA + Butanoyl-CoA <=> CoA + 3-Oxohexanoyl-CoA (R01177, EC 2.3.1.16, 2.3.1.9). Catalysed by acetyl-CoA C-acetyltransferase: ACAT2 (106537709), ACAT1 (106544193); acetyl-CoA acyltransferase 2: ACAA2; acetyl-CoA acyltransferase: HADHB; acetyl-CoA acyltransferase 1: ACAA1.
25. Butanoyl-CoA => Crotonoyl-CoA. Butanoyl-CoA + FAD <=> FADH2 + Crotonoyl-CoA (R01175, EC 1.3.3.6, 1.3.8.1, 1.3.8.7). Catalysed by acyl-CoA oxidase: ACOX3, ACOX1; butyryl-CoA dehydrogenase: ACADS; acyl-CoA dehydrogenase: ACADM; short-chain 2-methylacyl-CoA dehydrogenase: ACADSB.
26. Crotonoyl-CoA <=> (S)-3-Hydroxybutanoyl-CoA. (S)-3-Hydroxybutanoyl-CoA <=> Crotonoyl-CoA + H2O (R03026, EC 4.2.1.17). Catalysed by enoyl-CoA hydratase: ECHS1; enoyl-CoA hydratase / 3-hydroxyacyl-CoA dehydrogenase / 3,2-trans-enoyl-CoA isomerase: EHHADH; enoyl-CoA hydratase / long-chain 3-hydroxyacyl-CoA dehydrogenase: HADHA.
27. (S)-3-Hydroxybutanoyl-CoA <=> Acetoacetyl-CoA. (S)-3-Hydroxybutanoyl-CoA + NAD+ <=> Acetoacetyl-CoA + NADH + H+ (R01975, EC 1.1.1.35). Catalysed by 3-hydroxyacyl-CoA dehydrogenase: HADH; enoyl-CoA hydratase / 3-hydroxyacyl-CoA dehydrogenase / 3,2-trans-enoyl-CoA isomerase: EHHADH.
28. Acetoacetyl-CoA <=> Acetyl-CoA. 2 Acetyl-CoA <=> CoA + Acetoacetyl-CoA (R00238, EC 2.3.1.16, 2.3.1.9). Catalysed by acetyl-CoA C-acetyltransferase: ACAT2, ACAT1; acetyl-CoA acyltransferase 2: ACAA2; acetyl-CoA acyltransferase: HADHB; acetyl-CoA acyltransferase 1: ACAA1.

Further reactions:
Hexadecanoic acid <=> Palmitoyl-CoA. ATP + Hexadecanoic acid + CoA <=> AMP + Palmitoyl-CoA + Diphosphate (R01280, EC 6.2.1.3). Catalysed by long-chain-fatty-acid---CoA ligase: ACSL6 (106537764), ACSL3 (106543872), ACSL5 (106544122), ACSL4 (106548514); long-chain-fatty-acid---CoA ligase: ACSBG1 (106548921), ACSBG2 (106556325).
L-Palmitoylcarnitine => Palmitoyl-CoA. Palmitoyl-CoA + L-Carnitine <=> CoA + L-Palmitoylcarnitine (R01923, EC 2.3.1.21). Catalysed by carnitine O-palmitoyltransferase 1, liver isoform: 106542097, CPT1A (106548161), CPT1C (106548300); carnitine O-palmitoyltransferase 2: CPT2 (106546060), 106554574; carnitine O-palmitoyltransferase 1, muscle isoform: 106556987, CPT1B (106556999).
cis,cis-3,6-Dodecadienoyl-CoA <=> trans,cis-Lauro-2,6-dienoyl-CoA (R04756, EC 5.3.3.8). Catalysed by enoyl-CoA hydratase / 3-hydroxyacyl-CoA dehydrogenase / 3,2-trans-enoyl-CoA isomerase: EHHADH; Delta3-Delta2-enoyl-CoA isomerase: ECI1 (106551720); Delta3-Delta2-enoyl-CoA isomerase: ECI2 (106546136).
Primary alcohol <=> Aldehyde. Primary alcohol + NAD+ <=> Aldehyde + NADH + H+ (R00623, EC 1.1.1.1). Catalysed by S-(hydroxymethyl)glutathione dehydrogenase / alcohol dehydrogenase: 106556012; alcohol dehydrogenase 1/7: 106540716, 106540717, 106540718, 106549700.
Aldehyde <=> Fatty acid. Aldehyde + NAD+ + H2O <=> Fatty acid + NADH + H+ (R00631, EC 1.2.1.3). Catalysed by aldehyde dehydrogenase (NAD+): ALDH16A1 (106538714), ALDH3A2 (106552564), ALDH2 (106553610); aldehyde dehydrogenase family 9 member A1: ALDH9A1 (106553466); aldehyde dehydrogenase family 7 member A1: ALDH7A1 (106537542).
Fatty acid => omega-Hydroxy fatty acid. Fatty acid + Oxygen + [Reduced NADPH---hemoprotein reductase] <=> omega-Hydroxy fatty acid + [Oxidized NADPH---hemoprotein reductase] + H2O (R01348, EC 1.14.14.80). Catalysed by long-chain fatty acid omega-monooxygenase: CYP2U1 (106551326).

The pathway described above: Fatty acid degradation - Thamnophis sirtalis (common garter snake)
KEGG pathway tsr00071
Class: Metabolism > Lipid metabolism

Modules complete in this genome:
beta-Oxidation, acyl-CoA synthesis (M00086)
beta-Oxidation (M00087)
